One carbon pool by folate in unclassified Phascolarctobacterium (metagenomic species pangenome msp_1691)
Subsystem of Gut microbiome atlas model msp_1691, a genome-scale metabolic model of unclassified Phascolarctobacterium (metagenomic species pangenome msp_1691). It holds 11 reactions.
The model file names no subsystems; reactions are grouped by the subsystem or pathway that their identifiers have in BiGG, VMH, KEGG or MetaCyc, so a group may be only a fragment of its pathway.

reaction | equation | compartment | EC | gene rule | PMID
5,10-methylenetetrahydrofolate:NADP+ oxidoreductase | NADP + 5-10-Methylenetetrahydrofolate <-> NADPH + 5-10-Methenyltetrahydrofolate | cytosol | 1.5.1.5 | - | -
5,10-Methenyltetrahydrofolate 5-hydrolase(decyclizing) | H2O + 5-10-Methenyltetrahydrofolate <-> H+ + 10-Formyltetrahydrofolate | cytosol | 3.5.4.9, 6.3.4.3 | - | -
10-Formyltetrahydrofolate:L-methionyl-tRNA N-formyltransferase | 10-Formyltetrahydrofolate + L-Methionyl-tRNA -> H+ + Tetrahydrofolate + N-Formylmethionyl-tRNA | cytosol | 2.1.2.9 | - | -
5,6,7,8-Tetrahydrofolate:NAD+ oxidoreductase | 2 NAD + Tetrahydrofolate <-> 2 NADH + 2 H+ + Folate | cytosol | 1.5.1.3 | - | -
S-Aminomethyldihydrolipoylprotein:(6S)-tetrahydrofolate | H2O + 5-10-Methenyltetrahydrofolate <-> H+ + 5-Formyltetrahydrofolate | cytosol | 2.1.2.10 | - | -
5-Formyltetrahydrofolate cyclo-ligase (ADP-forming) | ATP + 5-Formyltetrahydrofolate -> ADP + Phosphate + 5-10-Methenyltetrahydrofolate | cytosol | 6.3.3.2 | - | -
rxn03005 | H2O + 5-10-Methenyltetrahydrofolate + GAR -> 2 H+ + Tetrahydrofolate + N-Formyl-GAR | cytosol | 2.1.2.2 | - | -
5-Formyltetrahydrofolate:L-glutamate N-formiminotransferase | L-Glutamate + 5-Formyltetrahydrofolate -> H+ + Tetrahydrofolate + N-Formyl-L-glutamate | cytosol | 2.1.2.5 | - | -
5-methyltetrahydrofolate:NADP+ oxidoreductase | NADPH + H+ + 5-10-Methylenetetrahydrofolate -> NADP + 5-Methyltetrahydrofolate | cytosol | 1.5.1.20, 1.7.99.5 | - | -
5-Formiminotetrahydrofolate ammonia-lyase (cyclizing) | 2 H+ + 5-Formiminotetrahydrofolate -> NH3 + 5-10-Methenyltetrahydrofolate | cytosol | 4.3.1.4 | - | -
5-methyltetrahydrofolate:NAD+ oxidoreductase | NADH + H+ + 5-10-Methylenetetrahydrofolate -> NAD + 5-Methyltetrahydrofolate | cytosol | 1.5.1.20 | - | -